Glycolysis in Saccharomyces cerevisiae S288C
Subsystem of ecMitoYeast_batch_w_carriers (mitoYeast-GEM), a genome-scale metabolic model of Saccharomyces cerevisiae S288C. It holds 202 reactions and 60 genes.

1. 3-methyl-2-oxobutanoate decarboxylase (arm)
   3-methyl-2-oxobutanoate + H+ -> pmet_r_0062  (cytoplasm)
   Genes: PDC6 or PDC1 or PDC5

2. 3-methyl-2-oxobutanoate decarboxylase (No1)
   4.4803e-06 holo_prot_P26263 + pmet_r_0062 -> CO2 + isobutyraldehyde  (cytoplasm)
   Genes: PDC6

3. aldehyde dehydrogenase (isobutyl alcohol, NAD) (arm)
   H+ + isobutyraldehyde + NADH -> pmet_r_0182  (cytoplasm)
   Genes: ADH5 or SFA1 or ADH1

4. aldehyde dehydrogenase (isobutyl alcohol, NAD) (No1)
   3.1281e-05 holo_prot_P38113 + pmet_r_0182 -> isobutanol + NAD  (cytoplasm)
   Genes: ADH5

5. aldehyde dehydrogenase (isobutyl alcohol, NAD) (No2)
   8.0515e-06 holo_prot_P32771 + pmet_r_0182 -> isobutanol + NAD  (cytoplasm)
   Genes: SFA1

6. aldehyde dehydrogenase (isobutyl alcohol, NAD) (No3)
   3.0864e-07 holo_prot_P00330 + pmet_r_0182 -> isobutanol + NAD  (cytoplasm)
   Genes: ADH1

7. aldehyde dehydrogenase (isobutyl alcohol, NADP) (arm)
   H+ + isobutyraldehyde + NADPH -> pmet_r_0184  (cytoplasm)
   Genes: ADH7 or ADH6

8. aldehyde dehydrogenase (isobutyl alcohol, NADP) (No1)
   4.2735e-05 holo_prot_P25377 + pmet_r_0184 -> isobutanol + NADP(+)  (cytoplasm)
   Genes: ADH7

9. aldehyde dehydrogenase (acetaldehyde, NADP) (No1)
   acetaldehyde + H2O + NADP(+) + 1.2626e-05 holo_prot_P54115 -> acetate + 2 H+ + NADPH  (cytoplasm)
   Genes: ALD6

10. acetyl-CoA synthetase (arm)
   acetate + ATP + CoA -> pmet_r_0112  (cytoplasm)
   Genes: ACS1 or ACS2

11. acetyl-CoA synthetase (No1)
   4.4516e-06 holo_prot_Q01574 + pmet_r_0112 -> acetyl-CoA + AMP + diphosphate  (cytoplasm)
   Genes: ACS1

12. acetyl-CoA synthetase (No2)
   4.4516e-06 holo_prot_P52910 + pmet_r_0112 -> acetyl-CoA + AMP + diphosphate  (cytoplasm)
   Genes: ACS2

13. aldehyde dehydrogenase (indole-3-acetaldehyde, NADP) (No1)
   H2O + indol-3-ylacetaldehyde + NADP(+) + 1.2626e-05 holo_prot_P54115 -> 2 H+ + indole-3-acetate + NADPH  (cytoplasm)
   Genes: ALD6

14. aldehyde dehydrogenase (isobutyl alcohol, NADP) (No2)
   3.0864e-07 holo_prot_Q04894 + pmet_r_0184 -> isobutanol + NADP(+)  (cytoplasm)
   Genes: ADH6

15. 3-methyl-2-oxobutanoate decarboxylase (No2)
   4.4803e-06 holo_prot_P06169 + pmet_r_0062 -> CO2 + isobutyraldehyde  (cytoplasm)
   Genes: PDC1

16. 3-methyl-2-oxobutanoate decarboxylase (No3)
   4.4803e-06 holo_prot_P16467 + pmet_r_0062 -> CO2 + isobutyraldehyde  (cytoplasm)
   Genes: PDC5

17. 3-methyl-2-oxopentanoate decarboxylase (arm)
   (S)-3-methyl-2-oxopentanoate + H+ -> pmet_r_0064  (cytoplasm)
   Genes: THI3 or PDC6 or PDC1 or PDC5

18. 3-methyl-2-oxopentanoate decarboxylase (No1)
   4.8733e-07 holo_prot_Q07471 + pmet_r_0064 -> 2-methylbutanal + CO2  (cytoplasm)
   Genes: THI3

19. aldehyde dehydrogenase (2-methylbutanol, NAD) (arm)
   2-methylbutanal + H+ + NADH -> pmet_r_0166  (cytoplasm)
   Genes: ADH5 or SFA1 or ADH1

20. aldehyde dehydrogenase (2-methylbutanol, NAD) (No1)
   3.1281e-05 holo_prot_P38113 + pmet_r_0166 -> 2-methylbutanol + NAD  (cytoplasm)
   Genes: ADH5

21. aldehyde dehydrogenase (2-methylbutanol, NAD) (No2)
   8.0515e-06 holo_prot_P32771 + pmet_r_0166 -> 2-methylbutanol + NAD  (cytoplasm)
   Genes: SFA1

22. aldehyde dehydrogenase (2-methylbutanol, NAD) (No3)
   3.0864e-07 holo_prot_P00330 + pmet_r_0166 -> 2-methylbutanol + NAD  (cytoplasm)
   Genes: ADH1

23. aldehyde dehydrogenase (2-methylbutanol, NADP) (arm)
   2-methylbutanal + H+ + NADPH -> pmet_r_0168  (cytoplasm)
   Genes: ADH7 or YPR1 or ADH6

24. aldehyde dehydrogenase (2-methylbutanol, NADP) (No1)
   4.2735e-05 holo_prot_P25377 + pmet_r_0168 -> 2-methylbutanol + NADP(+)  (cytoplasm)
   Genes: ADH7

25. aldehyde dehydrogenase (2-methylbutanol, NADP) (No2)
   2.3641e-06 holo_prot_Q12458 + pmet_r_0168 -> 2-methylbutanol + NADP(+)  (cytoplasm)
   Genes: YPR1

26. aldehyde dehydrogenase (2-methylbutanol, NADP) (No3)
   3.0864e-07 holo_prot_Q04894 + pmet_r_0168 -> 2-methylbutanol + NADP(+)  (cytoplasm)
   Genes: ADH6

27. 3-methyl-2-oxopentanoate decarboxylase (No2)
   4.4803e-06 holo_prot_P26263 + pmet_r_0064 -> 2-methylbutanal + CO2  (cytoplasm)
   Genes: PDC6

28. 3-methyl-2-oxopentanoate decarboxylase (No3)
   4.4803e-06 holo_prot_P06169 + pmet_r_0064 -> 2-methylbutanal + CO2  (cytoplasm)
   Genes: PDC1

29. 3-methyl-2-oxopentanoate decarboxylase (No4)
   4.4803e-06 holo_prot_P16467 + pmet_r_0064 -> 2-methylbutanal + CO2  (cytoplasm)
   Genes: PDC5

30. 4-methyl-2-oxopentanoate decarboxylase (No1)
   4-methyl-2-oxopentanoate + H+ + 3.268e-05 holo_prot_Q07471 -> 3-methylbutanal + CO2  (cytoplasm)
   Genes: THI3

31. aldehyde dehydrogenase (isoamyl alcohol, NAD) (arm)
   3-methylbutanal + H+ + NADH -> pmet_r_0179  (cytoplasm)
   Genes: ADH5 or SFA1 or ADH1

32. aldehyde dehydrogenase (isoamyl alcohol, NAD) (No1)
   3.1281e-05 holo_prot_P38113 + pmet_r_0179 -> isoamylol + NAD  (cytoplasm)
   Genes: ADH5

33. aldehyde dehydrogenase (isoamyl alcohol, NAD) (No2)
   8.0515e-06 holo_prot_P32771 + pmet_r_0179 -> isoamylol + NAD  (cytoplasm)
   Genes: SFA1

34. aldehyde dehydrogenase (isoamyl alcohol, NAD) (No3)
   3.0864e-07 holo_prot_P00330 + pmet_r_0179 -> isoamylol + NAD  (cytoplasm)
   Genes: ADH1

35. aldehyde dehydrogenase (isoamyl alcohol, NADP) (arm)
   3-methylbutanal + H+ + NADPH -> pmet_r_0181  (cytoplasm)
   Genes: ADH7 or ADH6

36. aldehyde dehydrogenase (isoamyl alcohol, NADP) (No1)
   2.8993e-08 holo_prot_P25377 + pmet_r_0181 -> isoamylol + NADP(+)  (cytoplasm)
   Genes: ADH7

37. aldehyde dehydrogenase (isoamyl alcohol, NADP) (No2)
   3.0864e-07 holo_prot_Q04894 + pmet_r_0181 -> isoamylol + NADP(+)  (cytoplasm)
   Genes: ADH6

38. acetyl-CoA synthetase nuclear (No1)
   acetate [nucleus] + ATP [nucleus] + CoA [nucleus] + 4.4516e-06 holo_prot_P52910 [cytoplasm] -> acetyl-CoA [nucleus] + AMP [nucleus] + diphosphate [nucleus]
   Genes: ACS2

39. mitochondrial alcohol dehydrogenase (arm)
   acetaldehyde + H+ + NADH -> pmet_r_0165  (mitochondrion)
   Genes: ADH4 or ADH3

40. mitochondrial alcohol dehydrogenase (No1)
   3.0864e-07 holo_prot_P10127 + pmet_r_0165 -> ethanol + NAD  (mitochondrion)
   Genes: ADH4

41. mitochondrial alcohol dehydrogenase (No2)
   9.8155e-07 holo_prot_P07246 + pmet_r_0165 -> ethanol + NAD  (mitochondrion)
   Genes: ADH3

42. aldehyde dehydrogenase (2-methylbutanol, NAD) (arm)
   2-methylbutanal + H+ + NADH -> pmet_r_0167  (mitochondrion)
   Genes: ADH4 or ADH3

43. aldehyde dehydrogenase (2-methylbutanol, NAD) (No1)
   3.0864e-07 holo_prot_P10127 + pmet_r_0167 -> 2-methylbutanol + NAD  (mitochondrion)
   Genes: ADH4

44. aldehyde dehydrogenase (2-methylbutanol, NAD) (No2)
   3.1281e-05 holo_prot_P07246 + pmet_r_0167 -> 2-methylbutanol + NAD  (mitochondrion)
   Genes: ADH3

45. aldehyde dehydrogenase (2-phenylethanol, NAD) (arm)
   H+ + NADH + phenylacetaldehyde -> pmet_r_0169  (cytoplasm)
   Genes: ADH5 or SFA1 or ADH1

46. aldehyde dehydrogenase (2-phenylethanol, NAD) (No1)
   3.1281e-05 holo_prot_P38113 + pmet_r_0169 -> 2-phenylethanol + NAD  (cytoplasm)
   Genes: ADH5

47. aldehyde dehydrogenase (2-phenylethanol, NAD) (No2)
   8.0515e-06 holo_prot_P32771 + pmet_r_0169 -> 2-phenylethanol + NAD  (cytoplasm)
   Genes: SFA1

48. aldehyde dehydrogenase (2-phenylethanol, NAD) (No3)
   3.0864e-07 holo_prot_P00330 + pmet_r_0169 -> 2-phenylethanol + NAD  (cytoplasm)
   Genes: ADH1

49. aldehyde dehydrogenase (2-phenylethanol, NAD) (arm)
   H+ + NADH + phenylacetaldehyde -> pmet_r_0170  (mitochondrion)
   Genes: ADH4 or ADH3

50. aldehyde dehydrogenase (2-phenylethanol, NAD) (No1)
   3.0864e-07 holo_prot_P10127 + pmet_r_0170 -> 2-phenylethanol + NAD  (mitochondrion)
   Genes: ADH4

51. aldehyde dehydrogenase (2-phenylethanol, NAD) (No2)
   3.1281e-05 holo_prot_P07246 + pmet_r_0170 -> 2-phenylethanol + NAD  (mitochondrion)
   Genes: ADH3

52. aldehyde dehydrogenase (2-phenylethanol, NADP) (arm)
   H+ + NADPH + phenylacetaldehyde -> pmet_r_0171  (cytoplasm)
   Genes: ADH7 or ADH6

53. aldehyde dehydrogenase (2-phenylethanol, NADP) (No1)
   4.2735e-05 holo_prot_P25377 + pmet_r_0171 -> 2-phenylethanol + NADP(+)  (cytoplasm)
   Genes: ADH7

54. aldehyde dehydrogenase (2-phenylethanol, NADP) (No2)
   3.0864e-07 holo_prot_Q04894 + pmet_r_0171 -> 2-phenylethanol + NADP(+)  (cytoplasm)
   Genes: ADH6

55. aldehyde dehydrogenase (3-aminopropanal, NAD) (arm)
   3-aminopropanal + H2O + NAD -> pmet_r_0172  (cytoplasm)
   Genes: HFD1 or ALD3 or ALD2

56. aldehyde dehydrogenase (3-aminopropanal, NAD) (No1)
   4.1152e-06 holo_prot_Q04458 + pmet_r_0172 -> beta-alanine + 2 H+ + NADH  (cytoplasm)
   Genes: HFD1

57. aldehyde dehydrogenase (3-aminopropanal, NAD) (No2)
   4.1152e-06 holo_prot_P54114 + pmet_r_0172 -> beta-alanine + 2 H+ + NADH  (cytoplasm)
   Genes: ALD3

58. aldehyde dehydrogenase (3-aminopropanal, NAD) (No3)
   8.7627e-06 holo_prot_P47771 + pmet_r_0172 -> beta-alanine + 2 H+ + NADH  (cytoplasm)
   Genes: ALD2

59. aldehyde dehydrogenase (acetylaldehyde, NAD) (No1)
   acetaldehyde + H2O + NAD + 7.7375e-06 holo_prot_P46367 -> acetate + 2 H+ + NADH  (mitochondrion)
   Genes: ALD4

60. acetyl-CoA synthetase (No1)
   acetate [mitochondrion] + ATP [mitochondrion] + CoA [mitochondrion] + 4.4516e-06 holo_prot_Q01574 [mitochondrial membrane] -> acetyl-CoA [mitochondrion] + AMP [mitochondrion] + diphosphate [mitochondrion]
   Genes: ACS1

61. aldehyde dehydrogenase (acetylaldehyde, NADP) (arm)
   acetaldehyde + H2O + NADP(+) -> pmet_r_0175  (mitochondrion)
   Genes: ALD5 or ALD4

62. aldehyde dehydrogenase (acetylaldehyde, NADP) (No1)
   7.7375e-06 holo_prot_P40047 + pmet_r_0175 -> acetate + 2 H+ + NADPH  (mitochondrion)
   Genes: ALD5

63. aldehyde dehydrogenase (acetylaldehyde, NADP) (No2)
   7.7375e-06 holo_prot_P46367 + pmet_r_0175 -> acetate + 2 H+ + NADPH  (mitochondrion)
   Genes: ALD4

64. aldehyde dehydrogenase (indole-3-acetaldehyde, NAD) (No1)
   H2O + indol-3-ylacetaldehyde + NAD + 3.9085e-06 holo_prot_P46367 -> 2 H+ + indole-3-acetate + NADH  (mitochondrion)
   Genes: ALD4

65. aldehyde dehydrogenase (indole-3-acetaldehyde, NADP) (arm)
   H2O + indol-3-ylacetaldehyde + NADP(+) -> pmet_r_0178  (mitochondrion)
   Genes: ALD5 or ALD4

66. aldehyde dehydrogenase (indole-3-acetaldehyde, NADP) (No1)
   3.9085e-06 holo_prot_P40047 + pmet_r_0178 -> 2 H+ + indole-3-acetate + NADPH  (mitochondrion)
   Genes: ALD5

67. aldehyde dehydrogenase (indole-3-acetaldehyde, NADP) (No2)
   3.9085e-06 holo_prot_P46367 + pmet_r_0178 -> 2 H+ + indole-3-acetate + NADPH  (mitochondrion)
   Genes: ALD4

68. aldehyde dehydrogenase (isoamyl alcohol, NAD) (arm)
   3-methylbutanal + H+ + NADH -> pmet_r_0180  (mitochondrion)
   Genes: ADH4 or ADH3

69. aldehyde dehydrogenase (isoamyl alcohol, NAD) (No1)
   3.0864e-07 holo_prot_P10127 + pmet_r_0180 -> isoamylol + NAD  (mitochondrion)
   Genes: ADH4

70. aldehyde dehydrogenase (isoamyl alcohol, NAD) (No2)
   3.1281e-05 holo_prot_P07246 + pmet_r_0180 -> isoamylol + NAD  (mitochondrion)
   Genes: ADH3

71. aldehyde dehydrogenase (isobutyl alcohol, NAD) (arm)
   H+ + isobutyraldehyde + NADH -> pmet_r_0183  (mitochondrion)
   Genes: ADH4 or ADH3

72. aldehyde dehydrogenase (isobutyl alcohol, NAD) (No1)
   3.0864e-07 holo_prot_P10127 + pmet_r_0183 -> isobutanol + NAD  (mitochondrion)
   Genes: ADH4

73. aldehyde dehydrogenase (isobutyl alcohol, NAD) (No2)
   3.1281e-05 holo_prot_P07246 + pmet_r_0183 -> isobutanol + NAD  (mitochondrion)
   Genes: ADH3

74. aldehyde dehydrogenase (phenylacetaldehyde, NAD) (arm)
   H2O + NAD + phenylacetaldehyde -> pmet_r_0185  (cytoplasm)
   Genes: ALD3 or ALD2

75. aldehyde dehydrogenase (phenylacetaldehyde, NAD) (No1)
   5.5556e-06 holo_prot_P54114 + pmet_r_0185 -> 2 H+ + NADH + phenylacetic acid  (cytoplasm)
   Genes: ALD3

76. aldehyde dehydrogenase (phenylacetaldehyde, NAD) (No2)
   8.7627e-06 holo_prot_P47771 + pmet_r_0185 -> 2 H+ + NADH + phenylacetic acid  (cytoplasm)
   Genes: ALD2

77. aldehyde dehydrogenase (tryptophol, NAD) (arm)
   H+ + indol-3-ylacetaldehyde + NADH -> pmet_r_0187  (mitochondrion)
   Genes: ADH4 or ADH3

78. aldehyde dehydrogenase (tryptophol, NAD) (No1)
   3.0864e-07 holo_prot_P10127 + pmet_r_0187 -> NAD + tryptophol  (mitochondrion)
   Genes: ADH4

79. aldehyde dehydrogenase (tryptophol, NAD) (No2)
   3.1281e-05 holo_prot_P07246 + pmet_r_0187 -> NAD + tryptophol  (mitochondrion)
   Genes: ADH3

80. Aminobutyraldehyde dehydrogenase (No1)
   4-aminobutanal + H2O + NAD + 3.9085e-06 holo_prot_P46367 -> gamma-aminobutyrate + 2 H+ + NADH  (mitochondrion)
   Genes: ALD4

81. formaldehyde dehydrogenase (No1)
   formaldehyde + glutathione + NAD + 0.00021701 holo_prot_P32771 -> H+ + NADH + S-formylglutathione  (cytoplasm)
   Genes: SFA1

82. glycine cleavage system (No1)
   L-glycine + NAD + THF + 1.6898e-07 holo_prot_P39726 + 1.6898e-07 holo_prot_P09624 + 1.6898e-07 holo_prot_P48015 + 1.6898e-07 holo_prot_P49095 -> 5,10-methylenetetrahydrofolate + ammonium + CO2 + NADH  (mitochondrion)
   Genes: GCV3 and GCV1 and LPD1 and GCV2

83. hexokinase (D-fructose:ATP) (arm)
   ATP + D-fructose -> pmet_r_0533  (cytoplasm)
   Genes: NGK1 or HXK1 or HXK2

84. hexokinase (D-fructose:ATP) (No1)
   4.4587e-06 holo_prot_Q06204 + pmet_r_0533 -> ADP + D-fructose 6-phosphate + H+  (cytoplasm)
   Genes: NGK1

85. phosphofructokinase (arm)
   ATP + D-fructose 6-phosphate -> pmet_r_0886  (cytoplasm)
   Genes: PFK2 or (PFK1 and PFK2)

86. phosphofructokinase (No1)
   7.7809e-07 holo_prot_P16862 + pmet_r_0886 -> ADP + D-fructose 1,6-bisphosphate + H+  (cytoplasm)
   Genes: PFK2

87. fructose-bisphosphatase (No1)
   D-fructose 1,6-bisphosphate + H2O + 3.9853e-06 holo_prot_P09201 -> D-fructose 6-phosphate + phosphate  (cytoplasm)
   Genes: FBP1

88. glucose-6-phosphate isomerase (reversible) (No1)
   D-fructose 6-phosphate + 4.0552e-07 holo_prot_P12709 -> D-glucose 6-phosphate  (cytoplasm)
   Genes: PGI1

89. glucose-6-phosphate isomerase (No1)
   D-glucose 6-phosphate + 4.0552e-07 holo_prot_P12709 -> D-fructose 6-phosphate  (cytoplasm)
   Genes: PGI1

90. phosphoglucomutase (arm)
   D-glucose 6-phosphate -> pmet_r_0888  (cytoplasm)
   Genes: PGM2 or PGM1

91. phosphoglucomutase (No1)
   1.292e-06 holo_prot_P37012 + pmet_r_0888 -> D-glucose 1-phosphate  (cytoplasm)
   Genes: PGM2

92. phosphoglucomutase (reversible) (arm)
   D-glucose 1-phosphate -> pmet_r_0888_REV  (cytoplasm)
   Genes: PGM2 or PGM1

93. phosphoglucomutase (reversible) (No1)
   1.292e-06 holo_prot_P37012 + pmet_r_0888_REV -> D-glucose 6-phosphate  (cytoplasm)
   Genes: PGM2

94. phosphoglucomutase (reversible) (No2)
   1.292e-06 holo_prot_P33401 + pmet_r_0888_REV -> D-glucose 6-phosphate  (cytoplasm)
   Genes: PGM1

95. phosphoglucomutase (No2)
   1.292e-06 holo_prot_P33401 + pmet_r_0888 -> D-glucose 1-phosphate  (cytoplasm)
   Genes: PGM1

96. fructose-bisphosphate aldolase (No1)
   D-fructose 1,6-bisphosphate + 8.547e-06 holo_prot_P14540 -> dihydroxyacetone phosphate + glyceraldehyde 3-phosphate  (cytoplasm)
   Genes: FBA1

97. triose-phosphate isomerase (No1)
   dihydroxyacetone phosphate + 3.2067e-08 holo_prot_P00942 -> glyceraldehyde 3-phosphate  (cytoplasm)
   Genes: TPI1

98. glyceraldehyde-3-phosphate dehydrogenase (arm)
   glyceraldehyde 3-phosphate + NAD + phosphate -> pmet_r_0486  (cytoplasm)
   Genes: TDH3 or TDH1 or TDH2

99. glyceraldehyde-3-phosphate dehydrogenase (No1)
   3.0525e-05 holo_prot_P00359 + pmet_r_0486 -> 1,3-bisphospho-D-glycerate + H+ + NADH  (cytoplasm)
   Genes: TDH3

100. diphosphoglyceromutase (No1)
   1,3-bisphospho-D-glycerate + 4.8225e-07 holo_prot_P00950 -> 2,3-bisphospho-D-glyceric acid + H+  (cytoplasm)
   Genes: GPM1

101. diphosphoglyceromutase (reversible) (No1)
   2,3-bisphospho-D-glyceric acid + H+ + 4.8225e-07 holo_prot_P00950 -> 1,3-bisphospho-D-glycerate  (cytoplasm)
   Genes: GPM1

102. phosphoglycerate kinase (No1)
   1,3-bisphospho-D-glycerate + ADP + 5.1757e-07 holo_prot_P00560 -> 3-phosphonato-D-glycerate(3-) + ATP  (cytoplasm)
   Genes: PGK1

103. phosphoglycerate mutase (arm)
   3-phosphonato-D-glycerate(3-) -> pmet_r_0893  (cytoplasm)
   Genes: YOR283W or GPM1

104. phosphoglycerate mutase (No1)
   3.3347e-07 holo_prot_Q12040 + pmet_r_0893 -> 2-phospho-D-glyceric acid  (cytoplasm)
   Genes: YOR283W

105. enolase (arm)
   2-phospho-D-glyceric acid -> pmet_r_0366  (cytoplasm)
   Genes: ERR2 or ENO1 or ENO2 or ERR3 or ERR1

106. enolase (No1)
   1.2077e-06 holo_prot_P0CX11 + pmet_r_0366 -> H2O + phosphoenolpyruvate  (cytoplasm)
   Genes: ERR2

107. pyruvate kinase (arm)
   ADP + H+ + phosphoenolpyruvate -> pmet_r_0962  (cytoplasm)
   Genes: CDC19 or PYK2

108. pyruvate kinase (No1)
   1.1973e-06 holo_prot_P00549 + pmet_r_0962 -> ATP + pyruvate  (cytoplasm)
   Genes: CDC19

109. pyruvate decarboxylase (arm)
   H+ + pyruvate -> pmet_r_0959  (cytoplasm)
   Genes: PDC6 or PDC1 or PDC5

110. pyruvate decarboxylase (No1)
   4.4803e-06 holo_prot_P26263 + pmet_r_0959 -> acetaldehyde + CO2  (cytoplasm)
   Genes: PDC6

111. acetaldehyde condensation (arm)
   2 acetaldehyde -> pmet_r_0095  (cytoplasm)
   Genes: PDC6 or PDC1 or PDC5

112. acetaldehyde condensation (No1)
   4.4803e-06 holo_prot_P26263 + pmet_r_0095 -> (R)-acetoin  (cytoplasm)
   Genes: PDC6

113. acetaldehyde condensation (No2)
   4.4803e-06 holo_prot_P06169 + pmet_r_0095 -> (R)-acetoin  (cytoplasm)
   Genes: PDC1

114. acetaldehyde condensation (No3)
   4.4803e-06 holo_prot_P16467 + pmet_r_0095 -> (R)-acetoin  (cytoplasm)
   Genes: PDC5

115. pyruvate decarboxylase (acetoin-forming) (arm)
   acetaldehyde + H+ + pyruvate -> pmet_r_0960  (cytoplasm)
   Genes: PDC6 or PDC1 or PDC5

116. pyruvate decarboxylase (acetoin-forming) (No1)
   4.4803e-06 holo_prot_P26263 + pmet_r_0960 -> (R)-acetoin + CO2  (cytoplasm)
   Genes: PDC6

117. pyruvate decarboxylase (acetoin-forming) (No2)
   1.91571e-06 holo_prot_P06169 + pmet_r_0960 -> (R)-acetoin + CO2  (cytoplasm)
   Genes: PDC1

118. pyruvate decarboxylase (acetoin-forming) (No3)
   4.4803e-06 holo_prot_P16467 + pmet_r_0960 -> (R)-acetoin + CO2  (cytoplasm)
   Genes: PDC5

119. alcohol dehydrogenase, (acetaldehyde to ethanol) (arm)
   acetaldehyde + H+ + NADH -> pmet_r_2115  (cytoplasm)
   Genes: ADH5 or ADH1

120. alcohol dehydrogenase, (acetaldehyde to ethanol) (No1)
   9.8155e-07 holo_prot_P38113 + pmet_r_2115 -> ethanol + NAD  (cytoplasm)
   Genes: ADH5

121. alcohol dehydrogenase (ethanol to acetaldehyde) (No1)
   ethanol + NAD + 1.9425e-06 holo_prot_P00331 -> acetaldehyde + H+ + NADH  (cytoplasm)
   Genes: ADH2

122. acetaldehyde dehydrogenase (arm)
   acetaldehyde + H2O + NAD -> pmet_r_2116  (cytoplasm)
   Genes: HFD1 or ALD2

123. acetaldehyde dehydrogenase (No1)
   1.41e-05 holo_prot_Q04458 + pmet_r_2116 -> acetate + H+ + NADH  (cytoplasm)
   Genes: HFD1

124. acetaldehyde dehydrogenase (No2)
   8.7627e-06 holo_prot_P47771 + pmet_r_2116 -> acetate + H+ + NADH  (cytoplasm)
   Genes: ALD2

125. alcohol dehydrogenase, (acetaldehyde to ethanol) (No2)
   3.0864e-07 holo_prot_P00330 + pmet_r_2115 -> ethanol + NAD  (cytoplasm)
   Genes: ADH1

126. pyruvate decarboxylase (No2)
   1.91571e-06 holo_prot_P06169 + pmet_r_0959 -> acetaldehyde + CO2  (cytoplasm)
   Genes: PDC1

127. pyruvate decarboxylase (No3)
   4.4803e-06 holo_prot_P16467 + pmet_r_0959 -> acetaldehyde + CO2  (cytoplasm)
   Genes: PDC5

128. pyruvate kinase (No2)
   1.1973e-06 holo_prot_P52489 + pmet_r_0962 -> ATP + pyruvate  (cytoplasm)
   Genes: PYK2

129. enolase (reversible) (arm)
   H2O + phosphoenolpyruvate -> pmet_r_0366_REV  (cytoplasm)
   Genes: ERR2 or ENO1 or ENO2 or ERR3 or ERR1

130. enolase (reversible) (No1)
   8.1531e-06 holo_prot_P0CX11 + pmet_r_0366_REV -> 2-phospho-D-glyceric acid  (cytoplasm)
   Genes: ERR2

131. phosphoglycerate mutase (reversible) (arm)
   2-phospho-D-glyceric acid -> pmet_r_0893_REV  (cytoplasm)
   Genes: YOR283W or GPM1

132. phosphoglycerate mutase (reversible) (No1)
   3.3347e-07 holo_prot_Q12040 + pmet_r_0893_REV -> 3-phosphonato-D-glycerate(3-)  (cytoplasm)
   Genes: YOR283W

133. phosphoglycerate kinase (reversible) (No1)
   3-phosphonato-D-glycerate(3-) + ATP + 5.1757e-07 holo_prot_P00560 -> 1,3-bisphospho-D-glycerate + ADP  (cytoplasm)
   Genes: PGK1

134. glyceraldehyde-3-phosphate dehydrogenase (reversible) (arm)
   1,3-bisphospho-D-glycerate + H+ + NADH -> pmet_r_0486_REV  (cytoplasm)
   Genes: TDH3 or TDH1 or TDH2

135. glyceraldehyde-3-phosphate dehydrogenase (reversible) (No1)
   3.0525e-05 holo_prot_P00359 + pmet_r_0486_REV -> glyceraldehyde 3-phosphate + NAD + phosphate  (cytoplasm)
   Genes: TDH3

136. fructose-bisphosphate aldolase (reversible) (No1)
   dihydroxyacetone phosphate + glyceraldehyde 3-phosphate + 8.547e-06 holo_prot_P14540 -> D-fructose 1,6-bisphosphate  (cytoplasm)
   Genes: FBA1

137. triose-phosphate isomerase (reversible) (No1)
   glyceraldehyde 3-phosphate + 3.2067e-08 holo_prot_P00942 -> dihydroxyacetone phosphate  (cytoplasm)
   Genes: TPI1

138. D-fructose 1-phosphate D-glyceraldehyde-3-phosphate-lyase (reversible) (No1)
   D-glyceraldehyde + dihydroxyacetone phosphate -> D-fructose 1-phosphate  (cytoplasm)
   Genes: FBA1

139. D-fructose 1-phosphate D-glyceraldehyde-3-phosphate-lyase (No1)
   D-fructose 1-phosphate -> D-glyceraldehyde + dihydroxyacetone phosphate  (cytoplasm)
   Genes: FBA1

140. sedoheptulose 1,7-bisphosphate D-glyceraldehyde-3-phosphate-lyase (reversible) (No1)
   D-erythrose 4-phosphate + dihydroxyacetone phosphate -> sedoheptulose 1,7-bisphosphate  (cytoplasm)
   Genes: FBA1

141. sedoheptulose 1,7-bisphosphate D-glyceraldehyde-3-phosphate-lyase (No1)
   sedoheptulose 1,7-bisphosphate -> D-erythrose 4-phosphate + dihydroxyacetone phosphate  (cytoplasm)
   Genes: FBA1

142. sedoheptulose bisphosphatase (No1)
   sedoheptulose 1,7-bisphosphate + 6.6138e-05 holo_prot_P36136 -> phosphate + sedoheptulose 7-phosphate  (cytoplasm)
   Genes: SHB17

143. phosphofructokinase (s7p) (arm)
   ATP + sedoheptulose 7-phosphate -> pmet_r_0887  (cytoplasm)
   Genes: PFK2 or (PFK1 and PFK2)

144. phosphofructokinase (s7p) (No1)
   7.7809e-07 holo_prot_P16862 + pmet_r_0887 -> ADP + H+ + sedoheptulose 1,7-bisphosphate  (cytoplasm)
   Genes: PFK2

145. phosphofructokinase (s7p) (No2)
   4.3268e-07 holo_prot_P16861 + 4.3268e-07 holo_prot_P16862 + pmet_r_0887 -> ADP + H+ + sedoheptulose 1,7-bisphosphate  (cytoplasm)
   Genes: PFK1 and PFK2

146. glyceraldehyde-3-phosphate dehydrogenase (reversible) (No2)
   9.57854e-06 holo_prot_P00360 + pmet_r_0486_REV -> glyceraldehyde 3-phosphate + NAD + phosphate  (cytoplasm)
   Genes: TDH1

147. glyceraldehyde-3-phosphate dehydrogenase (reversible) (No3)
   1.66334e-05 holo_prot_P00358 + pmet_r_0486_REV -> glyceraldehyde 3-phosphate + NAD + phosphate  (cytoplasm)
   Genes: TDH2

148. phosphoglycerate mutase (reversible) (No2)
   4.8225e-07 holo_prot_P00950 + pmet_r_0893_REV -> 3-phosphonato-D-glycerate(3-)  (cytoplasm)
   Genes: GPM1

149. enolase (reversible) (No2)
   1.20773e-06 holo_prot_P00924 + pmet_r_0366_REV -> 2-phospho-D-glyceric acid  (cytoplasm)
   Genes: ENO1

150. enolase (reversible) (No3)
   3.9124e-06 holo_prot_P00925 + pmet_r_0366_REV -> 2-phospho-D-glyceric acid  (cytoplasm)
   Genes: ENO2

151. enolase (reversible) (No4)
   8.1531e-06 holo_prot_P42222 + pmet_r_0366_REV -> 2-phospho-D-glyceric acid  (cytoplasm)
   Genes: ERR3

152. enolase (reversible) (No5)
   8.1531e-06 holo_prot_P0CX10 + pmet_r_0366_REV -> 2-phospho-D-glyceric acid  (cytoplasm)
   Genes: ERR1

153. enolase (No2)
   1.20773e-06 holo_prot_P00924 + pmet_r_0366 -> H2O + phosphoenolpyruvate  (cytoplasm)
   Genes: ENO1

154. enolase (No3)
   3.9124e-06 holo_prot_P00925 + pmet_r_0366 -> H2O + phosphoenolpyruvate  (cytoplasm)
   Genes: ENO2

155. enolase (No4)
   1.2077e-06 holo_prot_P42222 + pmet_r_0366 -> H2O + phosphoenolpyruvate  (cytoplasm)
   Genes: ERR3

156. enolase (No5)
   1.2077e-06 holo_prot_P0CX10 + pmet_r_0366 -> H2O + phosphoenolpyruvate  (cytoplasm)
   Genes: ERR1

157. phosphoglycerate mutase (No2)
   4.8225e-07 holo_prot_P00950 + pmet_r_0893 -> 2-phospho-D-glyceric acid  (cytoplasm)
   Genes: GPM1

158. glyceraldehyde-3-phosphate dehydrogenase (No2)
   9.57854e-06 holo_prot_P00360 + pmet_r_0486 -> 1,3-bisphospho-D-glycerate + H+ + NADH  (cytoplasm)
   Genes: TDH1

159. glyceraldehyde-3-phosphate dehydrogenase (No3)
   1.66334e-05 holo_prot_P00358 + pmet_r_0486 -> 1,3-bisphospho-D-glycerate + H+ + NADH  (cytoplasm)
   Genes: TDH2

160. phosphofructokinase (No2)
   4.3268e-07 holo_prot_P16861 + 4.3268e-07 holo_prot_P16862 + pmet_r_0886 -> ADP + D-fructose 1,6-bisphosphate + H+  (cytoplasm)
   Genes: PFK1 and PFK2

161. hexokinase (D-fructose:ATP) (No2)
   1.0138e-06 holo_prot_P04806 + pmet_r_0533 -> ADP + D-fructose 6-phosphate + H+  (cytoplasm)
   Genes: HXK1

162. hexokinase (D-fructose:ATP) (No3)
   2.1924e-06 holo_prot_P04807 + pmet_r_0533 -> ADP + D-fructose 6-phosphate + H+  (cytoplasm)
   Genes: HXK2

163. hexokinase (D-glucose:ATP) (arm)
   ATP + D-glucose -> pmet_r_0534  (cytoplasm)
   Genes: NGK1 or GLK1 or HXK1 or HXK2

164. hexokinase (D-glucose:ATP) (No1)
   0.00016633 holo_prot_Q06204 + pmet_r_0534 -> ADP + D-glucose 6-phosphate + H+  (cytoplasm)
   Genes: NGK1

165. hexokinase (D-glucose:ATP) (No2)
   1.0138e-06 holo_prot_P17709 + pmet_r_0534 -> ADP + D-glucose 6-phosphate + H+  (cytoplasm)
   Genes: GLK1

166. hexokinase (D-glucose:ATP) (No3)
   1.0138e-06 holo_prot_P04806 + pmet_r_0534 -> ADP + D-glucose 6-phosphate + H+  (cytoplasm)
   Genes: HXK1

167. hexokinase (D-glucose:ATP) (No4)
   2.1924e-06 holo_prot_P04807 + pmet_r_0534 -> ADP + D-glucose 6-phosphate + H+  (cytoplasm)
   Genes: HXK2

168. hexokinase (D-mannose:ATP) (arm)
   ATP + D-mannose -> pmet_r_0535  (cytoplasm)
   Genes: NGK1 or HXK1 or HXK2

169. hexokinase (D-mannose:ATP) (No1)
   4.4587e-06 holo_prot_Q06204 + pmet_r_0535 -> ADP + D-mannose 6-phosphate + H+  (cytoplasm)
   Genes: NGK1

170. hexokinase (D-mannose:ATP) (No2)
   1.0138e-06 holo_prot_P04806 + pmet_r_0535 -> ADP + D-mannose 6-phosphate + H+  (cytoplasm)
   Genes: HXK1

171. hexokinase (D-mannose:ATP) (No3)
   2.1924e-06 holo_prot_P04807 + pmet_r_0535 -> ADP + D-mannose 6-phosphate + H+  (cytoplasm)
   Genes: HXK2

172. indole-3-pyruvate decarboxylase (arm)
   H+ + indole-3-pyruvate -> pmet_r_0567  (cytoplasm)
   Genes: PDC6 or PDC1 or PDC5

173. indole-3-pyruvate decarboxylase (No1)
   4.4803e-06 holo_prot_P26263 + pmet_r_0567 -> CO2 + indol-3-ylacetaldehyde  (cytoplasm)
   Genes: PDC6

174. aldehyde dehydrogenase (tryptophol, NAD) (arm)
   H+ + indol-3-ylacetaldehyde + NADH -> pmet_r_0186  (cytoplasm)
   Genes: ADH5 or SFA1 or ADH1

175. aldehyde dehydrogenase (tryptophol, NAD) (No1)
   3.1281e-05 holo_prot_P38113 + pmet_r_0186 -> NAD + tryptophol  (cytoplasm)
   Genes: ADH5

176. aldehyde dehydrogenase (tryptophol, NAD) (No2)
   8.0515e-06 holo_prot_P32771 + pmet_r_0186 -> NAD + tryptophol  (cytoplasm)
   Genes: SFA1

177. aldehyde dehydrogenase (tryptophol, NAD) (No3)
   3.0864e-07 holo_prot_P00330 + pmet_r_0186 -> NAD + tryptophol  (cytoplasm)
   Genes: ADH1

178. indole-3-pyruvate decarboxylase (No2)
   1.91571e-06 holo_prot_P06169 + pmet_r_0567 -> CO2 + indol-3-ylacetaldehyde  (cytoplasm)
   Genes: PDC1

179. indole-3-pyruvate decarboxylase (No3)
   4.4803e-06 holo_prot_P16467 + pmet_r_0567 -> CO2 + indol-3-ylacetaldehyde  (cytoplasm)
   Genes: PDC5

180. phosphoenolpyruvate carboxykinase (No1)
   ATP + oxaloacetate + 4.4803e-06 holo_prot_P10963 -> ADP + CO2 + phosphoenolpyruvate  (cytoplasm)
   Genes: PCK1

181. pyruvate dehydrogenase (No1)
   CoA + NAD + pyruvate + 3.9739e-06 holo_prot_P12695 + 3.9739e-06 holo_prot_P09624 + 3.9739e-06 holo_prot_P16387 + 3.9739e-06 holo_prot_P16451 + 3.9739e-06 holo_prot_P32473 -> acetyl-CoA + CO2 + NADH  (mitochondrion)
   Genes: PDB1 and PDA1 and LPD1 and PDX1 and LAT1

182. tetrahydrofolate aminomethyltransferase (No1)
   5,10-methenyl-THF + H2O + 1.6898e-07 holo_prot_P39726 + 1.6898e-07 holo_prot_P09624 + 1.6898e-07 holo_prot_P48015 + 1.6898e-07 holo_prot_P49095 -> 5-formyltetrahydrofolic acid + H+  (mitochondrion)
   Genes: GCV3 and GCV1 and LPD1 and GCV2

183. glycine-cleavage complex (lipoamide) (No1)
   H+ + L-glycine + lipoamide + 4.2801e-07 holo_prot_P39726 + 4.2801e-07 holo_prot_P09624 + 4.2801e-07 holo_prot_P48015 + 4.2801e-07 holo_prot_P49095 -> CO2 + S(8)-aminomethyldihydrolipoamide  (mitochondrion)
   Genes: GCV3 and GCV1 and LPD1 and GCV2

184. glycine-cleavage system (lipoamide) (No1)
   S(8)-aminomethyldihydrolipoamide + THF + 1.6898e-07 holo_prot_P39726 + 1.6898e-07 holo_prot_P09624 + 1.6898e-07 holo_prot_P48015 + 1.6898e-07 holo_prot_P49095 -> 5,10-methylenetetrahydrofolate + ammonium + dihydrolipoamide  (mitochondrion)
   Genes: GCV3 and GCV1 and LPD1 and GCV2

185. glycine-cleavage complex (lipoamide) (arm)
   dihydrolipoamide + NAD -> pmet_r_0505  (mitochondrion)
   Genes: (GCV3 and GCV1 and LPD1 and GCV2) or (KGD2 and LPD1 and KGD1)

186. glycine-cleavage complex (lipoamide) (No1)
   3.0899e-07 holo_prot_P39726 + 3.0899e-07 holo_prot_P09624 + 3.0899e-07 holo_prot_P48015 + 3.0899e-07 holo_prot_P49095 + pmet_r_0505 -> H+ + lipoamide + NADH  (mitochondrion)
   Genes: GCV3 and GCV1 and LPD1 and GCV2

187. oxoglutarate dehydrogenase (lipoamide) (No1)
   2-oxoglutarate + H+ + lipoamide + 4.996e-06 holo_prot_P19262 + 4.996e-06 holo_prot_P09624 + 4.996e-06 holo_prot_P20967 -> CO2 + S(8)-succinyldihydrolipoamide  (mitochondrion)
   Genes: KGD2 and LPD1 and KGD1

188. oxoglutarate dehydrogenase (dihydrolipoamide S-succinyltransferase) (No1)
   CoA + S(8)-succinyldihydrolipoamide + 4.996e-06 holo_prot_P19262 + 4.996e-06 holo_prot_P09624 + 4.996e-06 holo_prot_P20967 -> dihydrolipoamide + succinyl-CoA  (mitochondrion)
   Genes: KGD2 and LPD1 and KGD1

189. glycine-cleavage complex (lipoamide) (No2)
   9.992e-06 holo_prot_P19262 + 9.992e-06 holo_prot_P09624 + 9.992e-06 holo_prot_P20967 + pmet_r_0505 -> H+ + lipoamide + NADH  (mitochondrion)
   Genes: KGD2 and LPD1 and KGD1

190. glycine-cleavage complex (lipoylprotein) (No1)
   H+ + L-glycine + lipoylprotein + 1.6898e-07 holo_prot_P39726 + 1.6898e-07 holo_prot_P09624 + 1.6898e-07 holo_prot_P48015 + 1.6898e-07 holo_prot_P49095 -> CO2 + S(8)-aminomethyldihydrolipoylprotein  (mitochondrion)
   Genes: GCV3 and GCV1 and LPD1 and GCV2

191. glycine-cleavage complex (lipoylprotein) (No1)
   S(8)-aminomethyldihydrolipoylprotein + THF + 1.6898e-07 holo_prot_P39726 + 1.6898e-07 holo_prot_P09624 + 1.6898e-07 holo_prot_P48015 + 1.6898e-07 holo_prot_P49095 -> 5,10-methylenetetrahydrofolate + ammonium + dihydrolipoylprotein  (mitochondrion)
   Genes: GCV3 and GCV1 and LPD1 and GCV2

192. glycine-cleavage complex (lipoylprotein) (No1)
   dihydrolipoylprotein + NAD + 1.6898e-07 holo_prot_P39726 + 1.6898e-07 holo_prot_P09624 + 1.6898e-07 holo_prot_P48015 + 1.6898e-07 holo_prot_P49095 -> H+ + lipoylprotein + NADH  (mitochondrion)
   Genes: GCV3 and GCV1 and LPD1 and GCV2

193. phosphopentomutase (arm)
   alpha-D-ribose 1-phosphate(2-) -> pmet_r_0907  (cytoplasm)
   Genes: PGM1 or PGM2 or PRM15

194. phosphopentomutase (No1)
   1.292e-06 holo_prot_P33401 + pmet_r_0907 -> ribose-5-phosphate  (cytoplasm)
   Genes: PGM1

195. phosphopentomutase (reversible) (arm)
   ribose-5-phosphate -> pmet_r_0907_REV  (cytoplasm)
   Genes: PGM1 or PGM2 or PRM15

196. phosphopentomutase (reversible) (No1)
   1.292e-06 holo_prot_P33401 + pmet_r_0907_REV -> alpha-D-ribose 1-phosphate(2-)  (cytoplasm)
   Genes: PGM1

197. phosphopentomutase (reversible) (No2)
   1.292e-06 holo_prot_P37012 + pmet_r_0907_REV -> alpha-D-ribose 1-phosphate(2-)  (cytoplasm)
   Genes: PGM2

198. phosphopentomutase (reversible) (No3)
   1.6057e-06 holo_prot_Q03262 + pmet_r_0907_REV -> alpha-D-ribose 1-phosphate(2-)  (cytoplasm)
   Genes: PRM15

199. phosphopentomutase (No2)
   1.292e-06 holo_prot_P37012 + pmet_r_0907 -> ribose-5-phosphate  (cytoplasm)
   Genes: PGM2

200. phosphopentomutase (No3)
   1.6057e-06 holo_prot_Q03262 + pmet_r_0907 -> ribose-5-phosphate  (cytoplasm)
   Genes: PRM15

201. UDPglucose 4-epimerase (No1)
   UDP-D-glucose + 6.8083e-06 holo_prot_P04397 -> UDP-D-galactose  (cytoplasm)
   Genes: GAL10

202. UDPglucose 4-epimerase (reversible) (No1)
   UDP-D-galactose + 6.8083e-06 holo_prot_P04397 -> UDP-D-glucose  (cytoplasm)
   Genes: GAL10